Organism: Rattus norvegicus (translated from human by orthology)

Regulation collected from pathway and interaction resources:
- Signalling regulators without a cited paper, each activates [this gene product]: A6J8I9, A6K7B1, Nr3c1 [Wang]
- Nr3c1 induces transcription of [this gene product] [ExTRI, GEREDB, HOCOMOCO, NTNU.Curated, TRRUST, DoRothEA confidence C; PMID 12815172, 15310238, 15459252, 18177856, 22465009, 8094667, 9210406]
- Foxa1 induces transcription of [this gene product] [ExTRI, GEREDB, NTNU.Curated, PAZAR, DoRothEA confidence D; PMID 8101632]
- Foxm1 induces transcription of [this gene product] [ExTRI, NTNU.Curated; PMID 8817653]
- Binding partners, no direction known: [this gene product] [HINT, HuRI, IntAct; PMID 25502805, 31515488, 32296183]; Ube3a [HINT, HuRI, IntAct; PMID 25910212, 24722188, 31515488, 32296183]

Target: Tat
Identifier: P04694
Protein name: Tyrosine aminotransferase